UMP biosynthesis via salvage pathway in Rhodanobacter denitrificans

Class: Pyrimidine metabolism. Proteins placed by automatic annotation (unreviewed entries).

Sub-pathway: UMP from uracil
Step 1 of 1: uracil phosphoribosyltransferase (EC 2.4.2.9). Genes: upp (R2APBS1_1059, M4NC66), upp (DEO45_05245, A0A368KGW0)
  UMP + diphosphate = 5-phospho-alpha-D-ribose 1-diphosphate + uracil [RHEA:13017]
